One subsystem of 10090 (GEMsforTrophicLevels), a genome-scale metabolic model of Mus musculus: 46 reactions and 25 genes.

reaction | equation | compartment | EC | gene rule | PMID
Lactosylceramide 1, 3-N-Acetyl-Beta-D-Glucosaminyltransferase | LacCer pool + UDP-N-acetylglucosamine → H+ + lc3Cer + UDP | cytosol | 2.4.1.206 | B3gnt5 | -
Glucosaminylgalactosylglucosylceramide Beta-Galactosyltransferase | lc3Cer + UDP-galactose → H+ + lc4Cer + UDP | cytosol | 2.4.1.86 | B3galt2 or B3galt1 or B3galt5 | -
HMR_0861 | CMP-N-acetylneuraminate + lc4Cer → 3-isoLM1 + CMP | cytosol | 2.4.99.6 | St3gal3 or St3gal4 | -
Galactoside 2-Alpha-L-Fucosyltransferase | GDP-L-fucose + lc4Cer → GDP + H+ + IV2Fuc-Lc4Cer | cytosol | 2.4.1.69 | Fut1 or Fut2 | -
HMR 0867 | IV2Fuc-Lc4Cer + UDP-N-acetyl-D-galactosamine → H+ + type I A glycolipid + UDP | cytosol | 2.4.1.40 | Abo | -
Fucosylgalactoside 3-Alpha-Galactosyltransferase | IV2Fuc-Lc4Cer + UDP-galactose → H+ + type I B glycolipid + UDP | cytosol | 2.4.1.37 | Abo | -
HMR_0865 | lc4Cer + UDP-galactose → G00038 + H+ + UDP | cytosol | 2.4.1.87 | Gbgt1 | -
HMR_0866 | G00038 + GDP-L-fucose → GDP + H+ + type I B glycolipid | cytosol | 2.4.1.69 | Fut1 or Fut2 | -
HMR 0875 | lc3Cer + UDP-galactose → H+ + paragloboside + UDP | cytosol | 2.4.1.- | B4galt4 or B4galt1 or B4galt2 or B4galt3 | -
Neolactotetraosylceramide Alpha-2, 3-Sialyltransferase | CMP-N-acetylneuraminate + paragloboside → CMP + H+ + sialyl-3-paragloboside | cytosol | 2.4.99.10 | St3gal6 | -
Alpha-N-Acetylneuraminate Alpha-2, 8-Sialyltransferase | CMP-N-acetylneuraminate + sialyl-3-paragloboside → 3,8-LD1 + CMP + H+ | cytosol | 2.4.99.8 | St8sia1 | -
4-Galactosyl-N-Acetylglucosaminide 3-Alpha-L-Fucosyltransferase | GDP-L-fucose + sialyl-3-paragloboside → GDP + H+ + IV3NeuAc,III3Fuc-nLc4Cer | cytosol | 2.4.1.152, 2.4.1.- | Fut7 or Fut4 or Fut9 | -
HMR_0879 | paragloboside + UDP-galactose → H+ + nLc5Cer(G00051) + UDP | cytosol | 2.4.1.87 | Gbgt1 | -
HMR_0880 | GDP-L-fucose + nLc5Cer(G00051) → GDP + H+ + type II B antigen | cytosol | 2.4.1.69 | Fut1 or Fut2 | -
HMR_0883 | GDP-L-fucose + paragloboside → GDP + H+ + IV2Fuc-nLc4Cer | cytosol | 2.4.1.69 | Fut1 or Fut2 | -
HMR_0881 | IV2Fuc-nLc4Cer + UDP-galactose → H+ + type II B antigen + UDP | cytosol | 2.4.1.37 | Abo | -
HMR_0882 | GDP-L-fucose + IV2Fuc-nLc4Cer → GDP + H+ + III3,IV2Fuc-nLc4Cer | cytosol | 2.4.1.152, 2.4.1.- | Fut7 or Fut4 or Fut9 | -
HMR_0884 | IV2Fuc-nLc4Cer + UDP-N-acetyl-D-galactosamine → H+ + type II A antigen + UDP | cytosol | 2.4.1.40 | Abo | -
HMR_0885 | type II A antigen + UDP-galactose → G00057 + H+ + UDP | cytosol | 2.4.1.- | - | -
HMR_0886 | G00057 + GDP-L-fucose → GDP + H+ + type III H glycolipid | cytosol | 2.4.1.69 | Fut1 or Fut2 | -
HMR_0887 | type III H glycolipid + UDP-N-acetyl-D-galactosamine → H+ + type III A glycolipid + UDP | cytosol | 2.4.1.40 | Abo | -
HMR_0888 | GDP-L-fucose + paragloboside → GDP + H+ + III3Fuc-nLc4Cer | cytosol | 2.4.1.152, 2.4.1.65, 2.4.1.- | Fut4 or Fut9 | -
N-Acetyllactosaminide Beta-1, 3-N-Acetylglucosaminyltransferase | paragloboside + UDP-N-acetylglucosamine → H+ + nLc5Cer + UDP | cytosol | 2.4.1.149, 2.4.1.- | B3gnt4 or B3gnt3 or B4gat1 or B3gnt2 or ENSMUSG00000117789 | -
HMR 0890 | nLc5Cer + UDP-galactose → H+ + nLc6Cer + UDP | cytosol | 2.4.1.- | B4galt4 or B4galt1 or B4galt2 or B4galt3 | -
HMR_0891 | nLc6Cer + UDP-N-acetylglucosamine → H+ + nLc7Cer + UDP | cytosol | 2.4.1.149, 2.4.1.- | B3gnt4 or B3gnt3 or B4gat1 or B3gnt2 or ENSMUSG00000117789 | -
HMR_0892 | nLc7Cer + UDP-galactose → H+ + nLc8Cer + UDP | cytosol | 2.4.1.- | B3gnt3 | -
HMR_0893 | GDP-L-fucose + nLc8Cer → G00084 + GDP + H+ | cytosol | 2.4.1.152, 2.4.1.65, 2.4.1.- | Fut4 or Fut9 | -
HMR_0894 | G00084 + GDP-L-fucose → G00085 + GDP + H+ | cytosol | 2.4.1.152, 2.4.1.65, 2.4.1.- | Fut4 or Fut9 | -
HMR_0895 | G00085 + GDP-L-fucose → G00086 + GDP + H+ | cytosol | 2.4.1.152, 2.4.1.65, 2.4.1.- | Fut4 or Fut9 | -
HMR_0896 | GDP-L-fucose + nLc6Cer → GDP + H+ + V3Fuc-nLc6Cer | cytosol | 2.4.1.152, 2.4.1.65, 2.4.1.- | Fut4 or Fut9 | -
HMR_0897 | GDP-L-fucose + V3Fuc-nLc6Cer → GDP + H+ + V3Fuc,III3Fuc-nLc6Cer | cytosol | 2.4.1.152, 2.4.1.65, 2.4.1.- | Fut4 or Fut9 | -
HMR_0898 | GDP-L-fucose + nLc6Cer → GDP + H+ + VI2Fuc-nLc6 | cytosol | 2.4.1.69 | Fut1 or Fut2 | -
HMR_0899 | GDP-L-fucose + VI2Fuc-nLc6 → G00081 + GDP + H+ | cytosol | 2.4.1.152, 2.4.1.65, 2.4.1.- | Fut4 or Fut9 | -
HMR_0900 | G00081 + GDP-L-fucose → G00082 + GDP + H+ | cytosol | 2.4.1.152, 2.4.1.65, 2.4.1.- | Fut4 or Fut9 | -
HMR_0901 | UDP-galactose + VI2Fuc-nLc6 → G00083 + H+ + UDP | cytosol | 2.4.1.37 | Abo | -
HMR_0902 | UDP-N-acetyl-D-galactosamine + VI2Fuc-nLc6 → G00072 + H+ + UDP | cytosol | 2.4.1.40 | Abo | -
HMR_0903 | G00072 + UDP-galactose → G00073 + H+ + UDP | cytosol | 2.4.1.- | - | -
HMR_0904 | G00073 + GDP-L-fucose → G00074 + GDP + H+ | cytosol | 2.4.1.69 | Fut1 or Fut2 | -
HMR_0905 | G00074 + UDP-N-acetyl-D-galactosamine → H+ + type IIIAb + UDP | cytosol | 2.4.1.40 | Abo | -
HMR 0906 | nLc6Cer + UDP-N-acetylglucosamine → G00077 + H+ + UDP | cytosol | 2.4.1.150 | Gcnt2 | -
HMR 0907 | G00077 + UDP-galactose → H+ + iso-nLc8Cer + UDP | cytosol | 2.4.1.- | - | -
Galactoside 2-Alpha-L-Fucosyltransferase | GDP-L-fucose + iso-nLc8Cer → GDP + H+ + monofucosyllactoisooctaosylceramide | cytosol | 2.4.1.69 | Fut1 or Fut2 | -
Galactoside 2-Alpha-L-Fucosyltransferase | GDP-L-fucose + monofucosyllactoisooctaosylceramide → G00079 + GDP + H+ | cytosol | 2.4.1.69 | Fut1 or Fut2 | -
HMR 0910 | CMP-N-acetylneuraminate + nLc6Cer → CMP + H+ + VI3NeuAc-nLc6Cer | cytosol | 2.4.99.10 | St3gal6 | -
4-Galactosyl-N-Acetylglucosaminide 3-Alpha-L-Fucosyltransferase | GDP-L-fucose + nLc6Cer → GDP + H+ + III3Fuc-nLc6Cer | cytosol | 2.4.1.152, 2.4.1.65, 2.4.1.- | Fut4 or Fut9 | -
UDP-Alpha-D-Galactose:Sphingosine 1-Beta-Galactosyltransferase | sphingosine + UDP-galactose ⇌ H+ + psychosine + UDP | cytosol | 2.4.1.23 | - | -

Genes: B3gnt5, B3galt2, B3galt1, B3galt5, St3gal3, St3gal4, Fut1, Fut2, Gbgt1, Abo, B4galt4, B4galt1, B4galt2, B4galt3, St3gal6, St8sia1, Fut7, Fut4, Fut9, B3gnt4, B3gnt3, B4gat1, B3gnt2, ENSMUSG00000117789, Gcnt2

Subsystem: Glycosphingolipid biosynthesis-lacto and neolacto series